# Oxidative phosphorylation - Ceratina calcarata (carpenter bee)
KEGG pathway ccal00190
Organism: Ceratina calcarata (carpenter bee) (Eukaryotes > Animals > Insects > Hymenoptera)
Genes are placed on KEGG's reference pathway by orthology. The organism may not use every step.
Class: Metabolism > Energy metabolism

[Reactions]
  Succinate + Quinone => Fumarate + Hydroquinone. Quinone + Succinate <=> Hydroquinone + Fumarate (R02164, EC 1.3.5.1). Catalysed by succinate dehydrogenase (ubiquinone) flavoprotein subunit: 108629119, SdhA (108629162); succinate dehydrogenase (ubiquinone) iron-sulfur subunit: SdhB (108625342), 108628556; succinate dehydrogenase (ubiquinone) cytochrome b560 subunit: 108627827; succinate dehydrogenase (ubiquinone) membrane anchor subunit: SdhD (108632956).
  Ubiquinone + NADH + H+ => Ubiquinol + NAD+. Ubiquinone + NADH + H+ + 4 H+ <=> Ubiquinol + NAD+ + 4 H+ (R11945, EC 7.1.1.2). Catalysed by NADH-ubiquinone oxidoreductase chain 4: 113464313; NADH dehydrogenase (ubiquinone) Fe-S protein 1: ND-75 (108629238); NADH dehydrogenase (ubiquinone) Fe-S protein 2: ND-49 (108626423); NADH dehydrogenase (ubiquinone) Fe-S protein 3: 108627348, 108627350; NADH dehydrogenase (ubiquinone) Fe-S protein 7: 108628515; NADH dehydrogenase (ubiquinone) Fe-S protein 8: ND-23 (108630863); NADH dehydrogenase (ubiquinone) flavoprotein 1: ND-51 (108624284); NADH dehydrogenase (ubiquinone) flavoprotein 2: ND-24 (108632319).
  Ubiquinone + Succinate <=> Ubiquinol + Fumarate (R13223, EC 1.3.5.1). Catalysed by succinate dehydrogenase (ubiquinone) flavoprotein subunit: 108629119, SdhA; succinate dehydrogenase (ubiquinone) iron-sulfur subunit: SdhB, 108628556.

[Other genes on the map]
  ND-18 (108632266): NADH dehydrogenase [ubiquinone] iron-sulfur protein 4, mitochondrial [K03937]
  ND-15 (108624651): uncharacterized protein LOC108624651 [K03938]
  ND-13A (108622396): NADH dehydrogenase [ubiquinone] iron-sulfur protein 6, mitochondrial [K03939]
  ND-13B (108622675): NADH dehydrogenase [ubiquinone] 1 alpha subcomplex subunit 5 [K03949]
  ND-B14 (108632340): NADH dehydrogenase [ubiquinone] 1 alpha subcomplex subunit 6 [K03950]
  108622795: NADH dehydrogenase [ubiquinone] 1 alpha subcomplex subunit 7-like isoform X1 [K03951]
  ND-19 (108630180): NADH dehydrogenase [ubiquinone] 1 alpha subcomplex subunit 8 [K03952]
  ND-39 (108626952): NADH dehydrogenase [ubiquinone] 1 alpha subcomplex subunit 9, mitochondrial [K03953]
  ND-42 (108632808): NADH dehydrogenase [ubiquinone] 1 alpha subcomplex subunit 10, mitochondrial [K03954]
  ND-ACP (108626268): acyl carrier protein, mitochondrial isoform X1 [K03955]
  ND-B17.2 (108626660): probable NADH dehydrogenase [ubiquinone] 1 alpha subcomplex subunit 12 isoform X1 [K11352]
  ND-B16.6 (108628331): NADH dehydrogenase [ubiquinone] 1 alpha subcomplex subunit 13 [K11353]
  Ndufb2 (108627141): NADH dehydrogenase [ubiquinone] 1 beta subcomplex subunit 2, mitochondrial-like [K03958]
  ND-B12 (108625974): NADH dehydrogenase [ubiquinone] 1 beta subcomplex subunit 3 [K03959]
  ND-B15 (108628349): uncharacterized protein LOC108628349 [K03960]
  ND-SGDH (108627660): NADH dehydrogenase [ubiquinone] 1 beta subcomplex subunit 5, mitochondrial [K03961]
  108626664: uncharacterized protein LOC108626664 [K03962]
  ND-B17 (108626665): uncharacterized protein LOC108626665 [K03962]
  ND-B18 (108627109): NADH dehydrogenase [ubiquinone] 1 beta subcomplex subunit 7 [K03963]
  108627513: NADH dehydrogenase [ubiquinone] 1 beta subcomplex subunit 8, mitochondrial-like [K03964]
  108630099: NADH dehydrogenase [ubiquinone] 1 beta subcomplex subunit 8, mitochondrial-like [K03964]
  ND-B22 (108624614): NADH dehydrogenase [ubiquinone] 1 beta subcomplex subunit 9 [K03965]
  ND-PDSW (108629759): NADH dehydrogenase [ubiquinone] 1 beta subcomplex subunit 10 [K03966]
  NP15.6 (108632331): NADH dehydrogenase [ubiquinone] 1 beta subcomplex subunit 11, mitochondrial [K11351]
  ND-B14.5B (108632749): uncharacterized protein LOC108632749 [K03968]
  108623687: cytochrome b-c1 complex subunit Rieske, mitochondrial-like [K00411; EC 7.1.1.8]
  RFeSP (108624886): cytochrome b-c1 complex subunit Rieske, mitochondrial [K00411; EC 7.1.1.8]
  Cyt-c1 (108626448): cytochrome c1, heme protein, mitochondrial isoform X1 [K00413]
  113464328: cytochrome c1-2, heme protein, mitochondrial-like [K00413]
  UQCR-C2 (108627930): cytochrome b-c1 complex subunit 2, mitochondrial [K00415]
  UQCR-11 (108627632): cytochrome b-c1 complex subunit 6, mitochondrial-like [K00416]
  108624169: cytochrome b-c1 complex subunit 7-like [K00417]
  108626203: cytochrome b-c1 complex subunit 7-like [K00417]
  UQCR-Q (108623038): cytochrome b-c1 complex subunit 8 [K00418]
  ox (113464989): cytochrome b-c1 complex subunit 9-like [K00419]
  UQCR-6.4 (108623600): uncharacterized protein LOC108623600 [K00420]
  Cox10 (108633055): protoheme IX farnesyltransferase, mitochondrial [K02257; EC 2.5.1.141]
  108630313: cytochrome c oxidase subunit 4 isoform 1, mitochondrial-like isoform X2 [K02263]
  COX5A (108630997): cytochrome c oxidase subunit 5A, mitochondrial [K02264]
  108629953: cytochrome c oxidase subunit 5B, mitochondrial-like [K02265]
  108626332: cytochrome c oxidase subunit 6A1, mitochondrial-like [K02266]
  108623020: cytochrome c oxidase subunit 6B-like [K02267]
  108623433: cytochrome c oxidase subunit 6b-2-like [K02267]
  COX6B (108628335): cytochrome c oxidase subunit 6b-2-like [K02267]
  cype (108631435): uncharacterized protein LOC108631435 [K02268]
  Cox11 (108623477): cytochrome c oxidase assembly protein COX11, mitochondrial [K02258]
  108630631: cytochrome c oxidase assembly protein COX15 homolog [K02259; EC 1.17.99.9]
  Cox17 (108627792): cytochrome c oxidase copper chaperone [K02260]
  108625952: cytochrome c iso-1/iso-2-like [K08738]
  CytC (108630923): cytochrome c [K08738]
  blw (108629633): ATP synthase subunit alpha, mitochondrial [K02132]
  ATPsynbeta (108627623): ATP synthase subunit beta, mitochondrial [K02133; EC 7.1.2.2]
  ATPsyngamma (108624985): ATP synthase subunit gamma, mitochondrial isoform X1 [K02136]
  ATPsyndelta (108622890): ATP synthase subunit delta, mitochondrial [K02134]
  108624982: protein stunted-like isoform X1 [K02135]
  ATPsynO (108630798): ATP synthase subunit O, mitochondrial [K02137]
  ATPsynB (108623086): ATP synthase subunit b, mitochondrial [K02127]
  ATPsynC (108631423): ATP synthase lipid-binding protein, mitochondrial [K02128]
  108627851: ATP synthase subunit d, mitochondrial-like [K02138]
  108624554: ATP synthase subunit e, mitochondrial-like [K02129]
  ATPsynE (108630551): ATP synthase subunit e, mitochondrial-like [K02129]
  108624613: putative ATP synthase subunit f, mitochondrial isoform X1 [K02130]
  108624619: putative ATP synthase subunit f, mitochondrial [K02130]
  108632205: ATP synthase-coupling factor 6, mitochondrial [K02131]
  108623939: V-type proton ATPase catalytic subunit [K02145; EC 7.1.2.2]
  Vha55 (108628808): V-type proton ATPase subunit [K02147]
  Vha44 (108632003): V-type proton ATPase subunit [K02148]

[Modules complete in this genome]
  NADH dehydrogenase (ubiquinone) Fe-S protein/flavoprotein complex, mitochondria (M00143)
  Succinate dehydrogenase (ubiquinone) (M00148)
  V-type ATPase, eukaryotes (M00160)
